A KEGG organism pathway
Organism: Thioalkalivibrio sulfidiphilus (Prokaryotes > Bacteria > other Gammaproteobacteria > Thioalkalivibrio)
The steps and any description are KEGG's general ones. This genome's genes are matched to them by orthology.

## Reaction sequence 1 (genes listed for only part of it)
1. Glycine => L-Serine. 5,10-Methylenetetrahydrofolate + Glycine + H2O <=> Tetrahydrofolate + L-Serine (R00945, EC 2.1.2.1). Catalysed by glycine hydroxymethyltransferase: Tgr7_0615, Tgr7_1557.
2. L-Serine => Hydroxypyruvate. L-Serine + Glyoxylate <=> Hydroxypyruvate + Glycine (R00588, EC 2.6.1.45). Catalysed by alanine-glyoxylate transaminase / serine-glyoxylate transaminase / serine-pyruvate transaminase: Tgr7_1551.
3. Hydroxypyruvate => D-Glycerate. D-Glycerate + NAD+ <=> Hydroxypyruvate + NADH + H+ (R01388, EC 1.1.1.29). Catalysed by glycerate dehydrogenase: Tgr7_1201.
4. D-Glycerate => 2-Phospho-D-glycerate. D-Glycerate + ATP <=> 2-Phospho-D-glycerate + ADP (R08572, EC 2.7.1.165). Catalysed by glycerate 2-kinase: Tgr7_0931.
5. 2-Phospho-D-glycerate <=> Phosphoenolpyruvate. 2-Phospho-D-glycerate <=> Phosphoenolpyruvate + H2O (R00658, EC 4.2.1.11). Catalysed by enolase 1/2/3: Tgr7_1184.
6. Phosphoenolpyruvate => Oxaloacetate. Orthophosphate + Oxaloacetate <=> H2O + Phosphoenolpyruvate + CO2 (R00345, EC 4.1.1.31). Catalysed by phosphoenolpyruvate carboxylase: Tgr7_0875.
7. Oxaloacetate => (S)-Malate. (S)-Malate + NAD+ <=> Oxaloacetate + NADH + H+ (R00342, EC 1.1.1.37). Catalysed by malate dehydrogenase: Tgr7_2971.
8. (S)-Malate => L-Malyl-CoA. Reaction R01256. No gene is listed for this step.
9. L-Malyl-CoA => Glyoxylate. Reaction R00473. No gene is listed for this step.
10. Glyoxylate => Glycine. Reaction R00588 (Tgr7_1551), as in step 2 of reaction sequence 1.

## Reaction sequence 2 (genes listed for only part of it)
1. 3-Phospho-D-glycerate => 3-Phosphonooxypyruvate. 3-Phospho-D-glycerate + NAD+ <=> 3-Phosphonooxypyruvate + NADH + H+ (R01513, EC 1.1.1.95). Catalysed by D-3-phosphoglycerate dehydrogenase / 2-oxoglutarate reductase: Tgr7_1472, Tgr7_1537.
2. 3-Phosphonooxypyruvate => O-Phospho-L-serine. O-Phospho-L-serine + 2-Oxoglutarate <=> 3-Phosphonooxypyruvate + L-Glutamate (R04173, EC 2.6.1.52). Catalysed by phosphoserine aminotransferase: Tgr7_1536.
3. O-Phospho-L-serine => L-Serine. Reaction R00582. No gene is listed for this step.

## Reaction sequence 3 (genes listed for only part of it)
1. Formaldehyde => Glycerone. Reaction R01440. No gene is listed for this step.
2. Glycerone => Glycerone phosphate. Reaction R01011. No gene is listed for this step.
3. Glycerone phosphate <=> D-Fructose 1,6-bisphosphate. D-Fructose 1,6-bisphosphate <=> Glycerone phosphate + D-Glyceraldehyde 3-phosphate (R01068, EC 4.1.2.13). Catalysed by fructose-bisphosphate aldolase, class II: Tgr7_2889.
4. D-Fructose 1,6-bisphosphate => D-Fructose 6-phosphate. D-Fructose 1,6-bisphosphate + H2O <=> D-Fructose 6-phosphate + Orthophosphate (R00762, EC 3.1.3.11). Catalysed by fructose-1,6-bisphosphatase I: Tgr7_0098, Tgr7_0281.

## Further reactions
- Acetate <=> Acetyl-CoA. ATP + Acetate + CoA <=> AMP + Diphosphate + Acetyl-CoA (R00235, EC 6.2.1.1). Catalysed by acetyl-CoA synthetase: Tgr7_1019.
- (2R)-3-Sulfolactate => 3-Sulfopyruvate. (2R)-3-Sulfolactate + NAD+ <=> 3-Sulfopyruvate + NADH + H+ (R07136, EC 1.1.1.37). Catalysed by malate dehydrogenase: Tgr7_2971.
- D-Fructose 6-phosphate => D-Fructose 1,6-bisphosphate. ATP + D-Fructose 6-phosphate <=> ADP + D-Fructose 1,6-bisphosphate (R00756, EC 2.7.1.11). Catalysed by ATP-dependent phosphofructokinase / diphosphate-dependent phosphofructokinase: Tgr7_0282, Tgr7_0355.
- L-Serine => 5,10-Methylenetetrahydromethanopterin. L-Serine + 5,6,7,8-Tetrahydromethanopterin <=> 5,10-Methylenetetrahydromethanopterin + Glycine + H2O (R09099, EC 2.1.2.1). Catalysed by glycine hydroxymethyltransferase: Tgr7_0615, Tgr7_1557.
- 2-Phospho-D-glycerate <=> 3-Phospho-D-glycerate (R01518, EC 5.4.2.12). Catalysed by 2,3-bisphosphoglycerate-independent phosphoglycerate mutase: Tgr7_0222.
- Pyruvate => Phosphoenolpyruvate. ATP + Pyruvate + H2O <=> AMP + Phosphoenolpyruvate + Orthophosphate (R00199, EC 2.7.9.2). Catalysed by pyruvate, water dikinase: Tgr7_2934.
- Methylamine => N-Methyl-L-glutamate. Methylamine + L-Glutamate <=> Ammonia + N-Methyl-L-glutamate (R01586, EC 2.1.1.21). Catalysed by methylamine---glutamate N-methyltransferase subunit A: Tgr7_1699; methylamine---glutamate N-methyltransferase subunit B: Tgr7_1700; methylamine---glutamate N-methyltransferase subunit C: Tgr7_0489, Tgr7_1701.

This pathway is Methane metabolism - Thioalkalivibrio sulfidiphilus.
KEGG pathway tgr00680
Class: Metabolism > Energy metabolism
